Pathway: Plant-pathogen interaction - Solanum verrucosum
KEGG pathway sver04626
Organism: Solanum verrucosum (Eukaryotes > Plants > Eudicots > Nightshade family)
The steps and any description are KEGG's general ones. This genome's genes are matched to them by orthology.
Only part of this genome's gene assignments is listed here.
Class: Organismal Systems > Environmental adaptation

Plants lack animal-like adaptive immunity mechanisms, and therefore have evolved a specific system with multiple layers against invading pathogens. The primary response includes the perception of pathogens by cell-surface pattern-recognition receptors (PRRs) and is referred to as PAMP-triggered immunity (PTI). Activation of FLS2 and EFR triggers MAPK signaling pathway that activates defense genes for antimictobial compounds. The increase in the cytosolic Ca2+ concentration is also a regulator for production of reactive oxygen species and localized programmed cell death/hypersensitive response. The secondary response is called effector-triggered immunity (ETI). Pathogens can acquire the ability to suppress PTI by directly injecting effector proteins into the plant cell through secretion systems. In addition, pathogens can manipulate plant hormone signaling pathways to evade host immune responses using coronatine toxin. Some plants possess specific intracellular surveillance proteins (R proteins) to monitor the presence of pathogen virulence proteins. This ETI occurs with localized programmed cell death to arrest pathogen growth, resulting in cultivar-specific disease resistance.

Interactions and regulation (reference wiring, genes placed by orthology)
* Key: -> activation, -| inhibition, => induced expression, =| repressed expression, --- binding, -+- dissociation, ..> indirect effect, -/- lost interaction, ... state change.
* 125836432 [FLS2] --- 125835362 [CNGC]
* Calcium cation -> 125833007 [CALM]/125806880 [CML]/125807466 [CML]; 125815670 [RBOH]
* Calcium cation -> 125833043 [MPK3]/125823434 [MPK6] (indirect effect)
* 125836432 [FLS2] -> 125817637 [MEKK1]
* 125817637 [MEKK1] -> 125832603 [MAP2K1]; 125820741 [MKK4_5] (phosphorylation)
* 125820741 [MKK4_5] -> 125833043 [MPK3]/125823434 [MPK6] (phosphorylation)
* 125832603 [MAP2K1] -> 125833043 [MPK3]/125823434 [MPK6] (indirect effect)

Genes
* 125832622: glycerol kinase [K00864; EC 2.7.1.30]
* 125833007: calmodulin-like [K02183]
* 125832603: mitogen-activated protein kinase kinase 1 [K04368; EC 2.7.12.2]
* 125835362: protein CNGC15b-like [K05391]
* 125833210: protein SGT1 homolog [K12795]
* 125820741: mitogen-activated protein kinase kinase 4/5 [K13413; EC 2.7.12.2]
* 125817637: mitogen-activated protein kinase kinase kinase 1 [K13414; EC 2.7.11.25]
* 125836432: LRR receptor-like serine/threonine-protein kinase FLS2 [K13420; EC 2.7.11.1]
* 125809792: WRKY transcription factor WRKY24-like [K13424]
* 125835258: pathogenesis-related genes transcriptional activator PTI5 [K13433]
* 125815670: respiratory burst oxidase homolog protein B [K13447; EC 1.6.3.-, 1.11.1.-]
* 125806880: probable calcium-binding protein CML36 [K13448]
* 125807466: putative calcium-binding protein CML19 [K13448]
* 125832978: disease resistance protein [K13458]
* 125823434: mitogen-activated protein kinase homolog NTF4-like [K14512; EC 2.7.11.24]
* 125810181: 3-ketoacyl-CoA synthase 1 [K15397; EC 2.3.1.199]
* 125813080: 3-ketoacyl-CoA synthase 2-like [K15397; EC 2.3.1.199]
* 125824937: 3-ketoacyl-CoA synthase 11-like [K15397; EC 2.3.1.199]
* 125825855: 3-ketoacyl-CoA synthase 11-like [K15397; EC 2.3.1.199]
* 125827804: 3-ketoacyl-CoA synthase 4 [K15397; EC 2.3.1.199]
* 125829916: 3-ketoacyl-CoA synthase 20-like [K15397; EC 2.3.1.199]
* 125838231: 3-ketoacyl-CoA synthase 20-like [K15397; EC 2.3.1.199]
* 125840189: 3-ketoacyl-CoA synthase 5-like [K15397; EC 2.3.1.199]
* 125839752: WRKY transcription factor 1 [K18834]
* 125833043: mitogen-activated protein kinase 3 [K20536; EC 2.7.11.24]
